AGORA2 Virgibacillus senegalensis SK 1: genome-scale metabolic model of Virgibacillus senegalensis SK 1 (version 2.01)
AGORA2 reconstructs the metabolism of human-associated microbes: drafts from KBase/ModelSEED refined with the DEMETER pipeline (Heinken et al. 2023, PMID 36658342).

The model has 1318 reactions, 1154 metabolites and 889 genes. Metabolites by compartment: cytosol 1019, extracellular space 135.

Subsystems (reactions, genes):
- Glycerophospholipid metabolism: 169, 23
- Transport, extracellular: 147, 148
- Exchange/demand reaction: 145, 117
- Fatty acid synthesis: 118, 26
- Cell wall biosynthesis: 67, 28
- Nucleotide interconversion: 57, 30
- Valine, leucine, and isoleucine metabolism: 39, 29
- Glycolysis/gluconeogenesis: 30, 35
- Pentose phosphate pathway: 29, 32
- Methionine and cysteine metabolism: 23, 22
- Glycine, serine, alanine, and threonine metabolism: 23, 28
- Pyrimidine synthesis: 23, 20
- Arginine and proline metabolism: 21, 20
- Ubiquinone and other terpenoid-quinone biosynthesis: 20, 7
- Citric acid cycle: 19, 18
- Folate metabolism: 18, 14
- Peptide metabolism: 18, 2
- Starch and sucrose metabolism: 17, 10
- Histidine metabolism: 16, 18
- NAD metabolism: 15, 13
- Reactions with no subsystem: 15, 29
- Terpenoid backbone biosynthesis: 14, 10
- Pyruvate metabolism: 13, 23
- Tryptophan metabolism: 13, 13
- Aminosugar metabolism: 13, 16
- Purine synthesis: 12, 13
- Vitamin B2 metabolism: 12, 14
- Phenylalanine metabolism: 11, 11
- Vitamin B12 metabolism: 10, 1
- CoA synthesis: 10, 11
- Heme synthesis: 10, 10
- Pyrimidine catabolism: 10, 5
- Purine catabolism: 9, 9
- Glutamate metabolism: 8, 8
- Fatty acid oxidation: 8, 8
- Alanine and aspartate metabolism: 8, 9
- Galactose metabolism: 8, 11
- Fructose and mannose metabolism: 8, 9
- Thiamine metabolism: 8, 10
- Vitamin B6 metabolism: 7, 8
- Pentose and glucuronate interconversions: 7, 10
- Urea cycle: 7, 7
- Inositol phosphate metabolism: 6, 4
- Propanoate metabolism: 6, 13
- Lysine metabolism: 6, 5
- Glyoxylate and dicarboxylate metabolism: 6, 7
- Tyrosine metabolism: 5, 5
- Butanoate metabolism: 5, 9
- Unassigned: 5, 6
- Beta-alanine metabolism: 4, 4
- Nucleotide salvage pathway: 4, 4
- Cholesterol metabolism: 4, 4
- Methane metabolism: 3, 6
- ROS detoxification: 3, 14
- Aminobenzoate degradation: 2, 4
- Glutathione metabolism: 2, 2
- tRNA Charging: 2, 2
- Tetrahydrobiopterin metabolism: 2, 3
- Biosynthesis of siderophore group nonribosomal peptides: 2, 2
- Nitrogen metabolism: 2, 1
- Sulfur metabolism: 2, 8
- Benzoate degradation: 1, 1
- Carbon fixation pathways in prokaryotes: 1, 2
- Biotin metabolism: 1, 4
- Others: 1, 3
- Lipopolysaccharide biosynthesis: 1, 1
- Miscellaneous: 1, 2
- Squalene and cholesterol synthesis: 1, 2
- Naphthalene degradation: 1, 1
- Oxidative phosphorylation: 1, 2
- Lipoate metabolism: 1, 2
- Selenoamino acid metabolism: 1, 1
- Plant polysaccharide degradation: 1, 1